phylloquinol biosynthesis

Organism: Oryza nivara
Source: OnivaraCyc enzyme list, placed on PMN pathways by enzyme name (computationally predicted pathway/genome database)

Steps:
1. 1,4-dihydroxy-2-naphthoate + an oxidized electron carrier => 2-carboxy-1,4-naphthoquinone + a reduced two electron carrier (RXN-17066)
   no enzyme is linked to this step in the database
2. 2-carboxy-1,4-naphthoquinone + phytyl diphosphate + H+ => demethylphylloquinone + diphosphate + CO2 (EC 2.5.1.130; RXN-7568)
   enzyme: 1,4-dihydroxy-2-naphthoate phytyltransferase, encoded by ONIVA02G06280
3. demethylphylloquinone + NADPH + H+ => demethylphylloquinol + NADP+ (EC 1.6.5.12; RXN-17007)
   enzyme: demethylphylloquinone dehydrogenase, encoded by ONIVA06G08430
4. S-adenosyl-L-methionine + demethylphylloquinol => phylloquinol + S-adenosyl-L-homocysteine + H+ (EC 2.1.1.329; RXN-7569)
   enzyme: demethylphylloquinol methyltransferase, encoded by ONIVA04G16500

Genes (3): ONIVA02G06280, ONIVA06G08430, ONIVA04G16500

Identifier: PWY-5027
Synonyms: vitamin K1 biosynthesis; phylloquinone biosynthesis
Pathway class: Phylloquinol Biosynthesis; Vitamin Biosynthesis
Part of: superpathway of phylloquinol biosynthesis
Linked pathways: 1,4-dihydroxy-2-naphthoate -> 1,4-dihydroxy-2-naphthoate biosynthesis II (plants); chorismate -> chorismate biosynthesis I
Evidence in the reference record: computational

Summary (from the reference record of this pathway):
General background: Phylloquinone (vitamin K1, 2-methyl-3-phytyl-1,4-naphthoquinone) acts as the electron transfer cofactor A1 of photosystem I (PS I) in higher plants and cyanobacteria. In microbial organisms a very similar compound menaquinone (menaquinol-8 biosynthesis) plays an essential role in several anaerobic electron transport systems [PMID 8626063]. The chemical structure of menaquinone (vitamin K2) exhibits a partly unsaturated predominantly C-40 side chain whereas phylloquinone consists of a mostly saturated, C-20 phytyl side chain [PMID 15686525]. The biosynthesis of phylloquinone was studied in detail in the cyanobacteria Synechocystis sp. PCC 6803 and the genes encoding enzymes of this pathway were identified by comparison with genes encoding enzymes of the menaquinone biosynthetic pathway in Escherichia coli [PMID 8626063]. With the isolation and functional confirmation of the homolog genes in Synechocystis encoding for phytyl transferase, 1,4-dihydroxy-2-naphthoate synthase [PMID 10722690], 2-phytyl-1,4-naphthoquinone methyltransferase [PMID 11772039], SHCHC synthase and o-succinylbenzoic acid-CoA synthase most of the enzymatic steps of the phylloquinone bisoynthesis have been determined and proven to be highly identical with those in the menaquinone biosynthesis. The biosynthesis of certain components of the multienzyme complex PS I of cyanobacteria and plants such as phylloquinone have been found to follow analogous routes including corresponding enzymatic activities which reflects the function and phylogenetic origin of PS I in photosynthetic species. About the pathway: The enzymatic steps involved in the biosynthesis of phylloquinone in cyanobacteria and plants are almost identical to the biosynthetic route leading to the microbial complement menaquinone. However, it has been demonstrated in cell suspensions of Galium mollugo that the formation of the key intermediate 1,4-dihydroxy-2-naphtoate (DHNA) preferably occurs via 4-(2'-carboxyphenyl)-4-oxobutyryl CoA. The o-succinylbenzoate CoA ligase catalyzes the attachment of the CoA to the C1 of the side chain of o-succinylbenzoate (OSB), creating the "aliphatic" variant of o-succinylbenzoate-CoA instead of forming the "aromatic" isomer where the CoA ester is attached to the aromatic carboxyl group. The following reaction, the prenylation of DHNA is the discernible step between phylloquinone and menaquinone biosynthesis. The DHNA phytyltransferase catalyzes the attachment of a C-20 phytyl side chain leading to demethylphylloquinone [PMID 15686525], whereas the microbial DHNA octaprenyltransferase attaches a C-40 side chain forming demethylmenaquinone-8. It has been found that phylloquinone is not absolutely required for efficient electron transfer in PS I [PMID 10722690]. In Synechocystis sp. PCC 6803 benzoquinones such as plastoquinone-9, usually acting as secondary electron acceptor in PS II [PMID 11470786] [PMID 15681848] can efficiently replace phylloquinone in the A1-site of PS I as a one-electron cofactor. However, as shown in an Arabidopsis mutant the deficiency of phylloquinone causes distortions in the thylakoid structure of chloroplasts, may abolish PS I and affects the functionality of PS II [PMID 15686525].
